Protein processing in endoplasmic reticulum - Tauraco erythrolophus (red-crested turaco)
KEGG pathway teo04141
Organism: Tauraco erythrolophus (red-crested turaco) (Eukaryotes > Animals > Birds > other Neoaves)
The steps and any description are KEGG's general ones. This genome's genes are matched to them by orthology.
Only part of this genome's gene assignments is listed here.
Class: Genetic Information Processing > Folding, sorting and degradation

Interactions and regulation (reference wiring, genes placed by orthology)
  Key: -> activation, -| inhibition, => induced expression, =| repressed expression, --- binding, -+- dissociation, ..> indirect effect, -/- lost interaction, ... state change.
  SEC13/SEC31B/SEC31A --- SEC23A group (SEC23A, SEC23B, SEC24B, SEC24D, SEC24C, SEC24A); SAR1B/SAR1A
  ERO1A/ERO1B -> P4HB group (P4HB, PDIA4, PDIA6, ERP29, TXNDC5)
  SVIP -| UBXN4 group (UBXN4, UBXN2A, UBXN6, NSFL1C); NPLOC4
  SVIP --- VCP
  UBXN4 group --- VCP
  NPLOC4 --- VCP; UFD1
  EIF2AK3 phosphorylates EIF2S1
  EIF2AK3 -> NFE2L2
  EIF2S1 -> ATF4
  WFS1 -| ATF6
  ERN1 -> TRAF2; XBP1
  BCL2 -| BAK1
  BAK1 -> CAPN11/104376259 [CAPN2]

Genes
  MAN1A2 (104373663): mannosyl-oligosaccharide 1,2-alpha-mannosidase IB [K01230; EC 3.2.1.113]
  MAN1C1 (104379453): mannosyl-oligosaccharide 1,2-alpha-mannosidase IC [K01230; EC 3.2.1.113]
  CAPN11 (104378125): LOW QUALITY PROTEIN: calpain-1 catalytic subunit-like [K01367; EC 3.4.22.52]
  NGLY1 (104372404): peptide-N(4)-(N-acetyl-beta- glucosaminyl)asparagine amidase [K01456; EC 3.5.1.52]
  BCL2 (104384091): apoptosis regulator Bcl-2 [K02161]
  SKP1 (104382522): S-phase kinase-associated protein 1 [K03094]
  TRAF2 (104383777): TNF receptor-associated factor 2 [K03173; EC 2.3.2.27]
  EIF2S1 (104372030): eukaryotic translation initiation factor 2 subunit 1 [K03237]
  HSPA8 (104382507): heat shock cognate 71 kDa protein isoform X1 [K03283]
  CUL1 (104370308): cullin-1 [K03347]
  104376259: LOW QUALITY PROTEIN: calpain-2 catalytic subunit-like [K03853; EC 3.4.22.53]
  HSP90AA1 (104375620): heat shock protein HSP 90-alpha [K04079]
  HSP90AB1 (104379730): heat shock protein HSP 90-beta isoform X1 [K04079]
  ATF4 (104375020): cyclic AMP-dependent transcription factor ATF-4 [K04374]
  MAPK9 (104377774): LOW QUALITY PROTEIN: mitogen-activated protein kinase 9 [K04440; EC 2.7.11.24]
  MAPK10 (104379231): mitogen-activated protein kinase 10-like [K04440; EC 2.7.11.24]
  MAPK8 (104379494): mitogen-activated protein kinase 8 isoform X1 [K04440; EC 2.7.11.24]
  104371849: ubiquilin-2-like [K04523]
  UBQLN4 (104373571): ubiquilin-4 [K04523]
  UBQLN1 (104376679): ubiquilin-1 [K04523]
  UBE2J2 (104372718): ubiquitin-conjugating enzyme E2 J2 [K04554; EC 2.3.2.23]
  UBE2G2 (104375355): ubiquitin-conjugating enzyme E2 G2 [K04555; EC 2.3.2.23]
  NFE2L2 (104376932): LOW QUALITY PROTEIN: nuclear factor erythroid 2-related factor 2 [K05638]
  UBE2D2 (104372027): ubiquitin-conjugating enzyme E2 D2 [K06689; EC 2.3.2.23]
  UBE2D1 (104372583): ubiquitin-conjugating enzyme E2 D1 isoform X1 [K06689; EC 2.3.2.23]
  UBE2D3 (104377834): ubiquitin-conjugating enzyme E2 D3-like isoform X1 [K06689; EC 2.3.2.23]
  STT3B (104374962): dolichyl-diphosphooligosaccharide--protein glycosyltransferase subunit STT3B [K07151; EC 2.4.99.18]
  STT3A (104377477): dolichyl-diphosphooligosaccharide--protein glycosyltransferase subunit STT3A [K07151; EC 2.4.99.18]
  SEC61G (104373361): protein transport protein Sec61 subunit gamma [K07342]
  MBTPS2 (104374565): membrane-bound transcription factor site-2 protease [K07765; EC 3.4.24.85]
  SAR1B (104377710): GTP-binding protein SAR1b [K07953; EC 3.6.5.-]
  SAR1A (104378366): GTP-binding protein SAR1a [K07953; EC 3.6.5.-]
  CANX (104375517): LOW QUALITY PROTEIN: calnexin-like [K08054]
  PDIA3 (104370224): protein disulfide-isomerase A3 [K08056; EC 5.3.4.1]
  MBTPS1 (104378119): membrane-bound transcription factor site-1 protease [K08653; EC 3.4.21.112]
  ERN1 (104374254): serine/threonine-protein kinase/endoribonuclease IRE1 [K08852; EC 2.7.11.1, 3.1.26.-]
  EIF2AK3 (104381011): eukaryotic translation initiation factor 2-alpha kinase 3 [K08860; EC 2.7.11.1]
  XBP1 (104381520): X-box-binding protein 1 [K09027]
  ATF6 (104383263): LOW QUALITY PROTEIN: cyclic AMP-dependent transcription factor ATF-6 alpha [K09054]
  SEC61B (104384719): LOW QUALITY PROTEIN: protein transport protein Sec61 subunit beta [K09481]
  HSPA4L (104370460): heat shock protein 110kDa [K09485]
  HSPH1 (104384260): heat shock protein 110kDa [K09485]
  HYOU1 (104371601): hypoxia up-regulated 1 [K09486]
  HSP90B1 (104383454): endoplasmin [K09487]
  HSPA5 (104370174): 78 kDa glucose-regulated protein [K09490; EC 5.6.1.10]
  104372876: dnaJ homolog subfamily A member 1-like [K09502]
  DNAJA1 (104383483): dnaJ homolog subfamily A member 1 [K09502]
  DNAJA2 (104380889): DnaJ homolog subfamily A member 2 [K09503]
  DNAJB2 (104382273): DnaJ homolog subfamily B member 2 [K09508]
  DNAJB11 (104377789): DnaJ homolog subfamily B member 11 [K09517]
  DNAJB12 (104381958): DnaJ homolog subfamily B member 12 [K09518]
  104374090: DnaJ homolog subfamily C member 1 [K09521]
  DNAJC3 (104377738): DnaJ homolog subfamily C member 3 [K09523]
  DNAJC5B (104373017): DnaJ homolog subfamily C member 5 [K09525]
  DNAJC5 (104379895): DnaJ homolog subfamily C member 5 [K09525]
  DNAJC10 (104382243): dnaJ homolog subfamily C member 10 [K09530; EC 1.8.4.-]
  SEC63 (104376346): translocation protein SEC63 [K09540]
  CRYAA (104382200): crystallin, alpha A [K09541]
  CRYAB (104382742): alpha-crystallin B chain [K09542]
  BAG1 (104376631): BAG family molecular chaperone regulator 1 isoform X1 [K09555]
  BAG2 (104381184): BCL2-associated athanogene 2 [K09556]
  P4HB (104373500): protein disulfide-isomerase [K09580; EC 5.3.4.1]
  PDIA4 (104377649): protein disulfide-isomerase A4 [K09582; EC 5.3.4.1]
  PDIA6 (104376730): protein disulfide-isomerase A6 [K09584; EC 5.3.4.1]
  ERP29 (104371421): LOW QUALITY PROTEIN: endoplasmic reticulum resident protein 29 [K09586]
  LMAN1 (104380439): protein ERGIC-53 [K10080]
  LMAN2 (104380806): vesicular integral-membrane protein VIP36 [K10082]
  EDEM1 (104370664): ER degradation enhancer, mannosidase alpha-like 1 [K10084]
  EDEM2 (104370045): ER degradation enhancer, mannosidase alpha-like 2 [K10085]
  EDEM3 (104380920): ER degradation enhancer, mannosidase alpha-like 3 [K10086]
  FBXO2 (104370048): F-box only protein 2 [K10099]
  FBXO44 (104381630): F-box only protein 6-like [K10100]
  UBE2G1 (104371156): ubiquitin-conjugating enzyme E2 G1 [K10575; EC 2.3.2.23]
  UBE2J1 (104373437): ubiquitin-conjugating enzyme E2 J1 [K10578; EC 2.3.2.23]
  UBE4B (104384013): ubiquitin conjugation factor E4 B [K10597; EC 2.3.2.27]
  AMFR (104369845): E3 ubiquitin-protein ligase AMFR [K10636; EC 2.3.2.36]
  MARCHF6 (104384528): E3 ubiquitin-protein ligase MARCH6 [K10661; EC 2.3.2.27]
  RNF185 (104380273): E3 ubiquitin-protein ligase RNF185 isoform X1 [K10666; EC 2.3.2.27]
  ERO1A (104380193): ERO1-like protein alpha [K10950; EC 1.8.4.-]
  SEC61A2 (104370960): protein transport protein Sec61 subunit alpha isoform 2 [K10956]
  SEC61A1 (104377652): protein transport protein Sec61 subunit alpha isoform 1 [K10956]
  SEC61A2 (104378404): LOW QUALITY PROTEIN: protein transport protein Sec61 subunit alpha isoform 2-like [K10956]
  ERO1B (104381759): ERO1-like protein beta [K10976; EC 1.8.4.-]
  DERL1 (104375685): Derlin-1 [K11519]
  UGGT1 (104372945): UDP-glucose:glycoprotein glucosyltransferase [K11718; EC 2.4.1.-]
  UGGT2 (104377739): UDP-glucose:glycoprotein glucosyltransferase [K11718; EC 2.4.1.-]
  ATXN3 (104380345): ataxin-3 [K11863; EC 3.4.22.-]
  SEC62 (104382850): translocation protein SEC62 [K12275]
  RPN1 (104381213): dolichyl-diphosphooligosaccharide---protein glycosyltransferase subunit 1 (ribophorin I) [K12666]
  RPN2 (104381280): dolichyl-diphosphooligosaccharide---protein glycosyltransferase subunit 2 (ribophorin II) [K12667]
  DDOST (104375727): dolichyl-diphosphooligosaccharide---protein glycosyltransferase subunit DDOST/WBP1 [K12670]
  SSR1 (104383448): translocon-associated protein subunit alpha-like [K13249]
  SSR2 (104378531): translocon-associated protein subunit beta [K13250]
  VCP (104383675): transitional endoplasmic reticulum ATPase [K13525]
  YOD1 (104374043): ubiquitin thioesterase OTU1 [K13719; EC 3.1.2.-]
  TXNDC5 (104384265): thioredoxin domain-containing protein 5 isoform X1 [K13984; EC 5.3.4.1]
  DERL2 (104370989): Derlin-2/3 [K13989]
  DERL3 (104373976): Derlin-2/3 [K13989]
  CKAP4 (104371245): cytoskeleton-associated protein 4 [K13999]
  RRBP1 (104377546): ribosome-binding protein 1 [K14000]
  SIL1 (104377392): nucleotide exchange factor SIL1 [K14001]
  SEC13 (104382318): protein SEC13 homolog [K14004]
  SEC31B (104374549): protein transport protein Sec31B [K14005]
  SEC31A (104375251): protein transport protein Sec31A [K14005]
  SEC23A (104379927): protein transport protein Sec23A [K14006]
  SEC23B (104381588): protein transport protein Sec23A [K14006]
  SEC24B (104370053): protein transport protein Sec24B [K14007]
  SEC24D (104373248): protein transport protein Sec24D [K14007]
  SEC24C (104376888): protein transport protein Sec24C isoform X1 [K14007]
  SEC24A (104378545): protein transport protein Sec24A [K14007]
  ERLEC1 (104373271): endoplasmic reticulum lectin 1 [K14008]
  UBXN6 (104383035): UBX domain-containing protein 6 [K14011]
  NSFL1C (104379630): NSFL1 cofactor p47 [K14012]
  SVIP (104378764): small VCP/p97-interacting protein [K14014]
  NPLOC4 (104373547): nuclear protein localization protein 4 [K14015]
  UFD1 (104382025): ubiquitin fusion degradation protein 1 [K14016]
  PLAA (104377368): phospholipase A-2-activating protein [K14018]
  WFS1 (104379514): wolfamin [K14020]
  BAK1 (104381383): LOW QUALITY PROTEIN: bcl-2 homologous antagonist/killer [K14021]
  SELENOS (104384191): selenoprotein S [K14025]
  SEL1L (104369970): SEL1 protein [K14026]
  HERPUD1 (104371183): homocysteine-responsive endoplasmic reticulum-resident ubiquitin-like domain member 1 protein [K14027]
  MAGT1 (104370386): magnesium transporter protein 1 [K19478]
  TUSC3 (104376328): tumor suppressor candidate 3 [K19478]
  MAN1B1 (104384241): endoplasmic reticulum mannosyl-oligosaccharide 1,2-alpha-mannosidase [K23741; EC 3.2.1.209]
  UBXN4 (104384713): UBX domain-containing protein 1/4 [K24348]
  UBXN2A (104375547): UBX domain-containing protein 2A [K24349]
  OSTC (104374847): oligosaccharyltransferase complex subunit OSTC [K26501]
